MapMan bin: Cytoskeleton organisation > microtubular network > microtubule dynamics > cortical microtubule organisation
Species: Oryza sativa Kitaake
Database: MapMan bin assignment (PLAZA 5.0)
Identifier: 20.1.5.4
Parent bin: Cytoskeleton organisation > microtubular network > microtubule dynamics
Child terms with annotated genes: Cytoskeleton organisation > microtubular network > microtubule dynamics > cortical microtubule organisation > Exocyst complex recruiting factor (VETH) (3); Cytoskeleton organisation > microtubular network > microtubule dynamics > cortical microtubule organisation > regulatory protein (CORD) (7); Cytoskeleton organisation > microtubular network > microtubule dynamics > cortical microtubule organisation > regulatory protein (IPGA) (2)

Cytoskeleton organisation > microtubular network > microtubule dynamics > cortical microtubule organisation > Exocyst complex recruiting factor (VETH) (3):
OsKitaake07g155000, OsKitaake11g047000, OsKitaake12g050300

Cytoskeleton organisation > microtubular network > microtubule dynamics > cortical microtubule organisation > regulatory protein (CORD) (7):
OsKitaake03g063600 OsKitaake09g165600 OsKitaake08g234400 OsKitaake07g211100 OsKitaake12g015300 OsKitaake01g115700 OsKitaake11g010900

Cytoskeleton organisation > microtubular network > microtubule dynamics > cortical microtubule organisation > regulatory protein (IPGA) (2):
- OsKitaake05g271900
- OsKitaake01g263300
